One subsystem of EMBL GEMs Octadecabacter arcticus 238, a genome-scale metabolic model of Octadecabacter arcticus 238: 3 reactions and 3 genes.
The model file names no subsystems; reactions are grouped by the subsystem or pathway that their identifiers have in BiGG, VMH, KEGG or MetaCyc, so a group may be only a fragment of its pathway.

reaction | equation | compartment | EC | gene rule | PMID
Fatty acid  CoA ligase  hexadecanoate | ATP + CoA + Hexadecanoate (n-C16:0) → AMP + Palmitoyl-CoA (n-C16:0CoA) + Diphosphate | cytosol | 6.2.1.3 | WP_015494700.1 or WP_015495544.1 or WP_015497140.1 | -
Fatty acid  CoA ligase  hexadecenoate | ATP + CoA + Hexadecenoate (n-C16:1) → AMP + Hexadecenoyl-CoA (n-C16:1CoA) + Diphosphate | cytosol | - | WP_015494700.1 or WP_015495544.1 or WP_015497140.1 | -
Fatty acid  CoA ligase  octadecenoate | ATP + CoA + Octadecenoate (n-C18:1) → AMP + Octadecenoyl-CoA (n-C18:1CoA) + Diphosphate | cytosol | - | WP_015494700.1 or WP_015495544.1 or WP_015497140.1 | -

Subsystem: Fatty acid activation